Organism: Flavobacterium faecale. Proteins placed by automatic annotation (unreviewed entries).

Member: starch synthase (EC 2.4.1.21). Genes: glgA (FFWV33_13995, A0A2S1LFS6)
  [(1->4)-alpha-D-glucosyl](n) + ADP-alpha-D-glucose = [(1->4)-alpha-D-glucosyl](n+1) + ADP + H(+) [RHEA:18189]
Other members. Genes: glgB (FFWV33_13980, A0A2S1LIP9)

Pathway: glycogen biosynthesis (glycan biosynthesis) in Flavobacterium faecale.
